MapMan bin: Protein modification > tyrosine sulfation
Species: Ceratophyllum demersum
Database: MapMan bin assignment (PLAZA 5.0)
Identifier: 18.6
Parent bin: Protein modification
Child terms with annotated genes: Protein modification > tyrosine sulfation > tyrosyl protein sulfotransferase (1)

Protein modification > tyrosine sulfation > tyrosyl protein sulfotransferase (1):
- CDE02G3238
